Peptidoglycan biosynthesis in Algicella marina

Class: Cell wall biogenesis. Proteins placed by automatic annotation (unreviewed entries).

Member: D-alanine--D-alanine ligase (EC 6.3.2.4). Genes: ddl (GO499_02060, A0A6P1T3F2)
  2 D-alanine + ATP = D-alanyl-D-alanine + ADP + phosphate + H(+) [RHEA:11224]
Member: UDP-N-acetylmuramate dehydrogenase (EC 1.3.1.98). Genes: murB (GO499_02055, A0A6P1T5E2)
  UDP-N-acetyl-alpha-D-muramate + NADP(+) = UDP-N-acetyl-3-O-(1-carboxyvinyl)-alpha-D-glucosamine + NADPH + H(+) [RHEA:12248]
Member: glutamate racemase (EC 5.1.1.3). Genes: murI (GO499_04395, A0A6P1SZL3)
  L-glutamate = D-glutamate [RHEA:12813]
Member: UDP-N-acetylmuramoyl-L-alanine--D-glutamate ligase (EC 6.3.2.9). Genes: murD (GO499_02020, A0A6P1SWA2)
  UDP-N-acetyl-alpha-D-muramoyl-L-alanine + D-glutamate + ATP = UDP-N-acetyl-alpha-D-muramoyl-L-alanyl-D-glutamate + ADP + phosphate + H(+) [RHEA:16429]
Member: UDP-N-acetylmuramate--L-alanine ligase (EC 6.3.2.8). Genes: murC (GO499_02040, A0A6P1SX41)
  UDP-N-acetyl-alpha-D-muramate + L-alanine + ATP = UDP-N-acetyl-alpha-D-muramoyl-L-alanine + ADP + phosphate + H(+) [RHEA:23372]
Member: UDP-N-acetylmuramoyl-L-alanyl-D-glutamate--2,6-diaminopimelate ligase (EC 6.3.2.13). Genes: murE (GO499_02000, A0A6P1SXI1)
  UDP-N-acetyl-alpha-D-muramoyl-L-alanyl-D-glutamate + meso-2,6-diaminopimelate + ATP = UDP-N-acetyl-alpha-D-muramoyl-L-alanyl-gamma-D-glutamyl-meso-2,6-diaminopimelate + ADP + phosphate + H(+) [RHEA:23676]
Member: peptidoglycan glycosyltransferase (EC 2.4.99.28). Genes: GO499_05320 (A0A6P1SYU7), pbpC (GO499_00070, A0A6P1SZL5), rodA (GO499_10015, A0A6P1T183), mtgA (GO499_15785, A0A6P1T1B1), GO499_15445 (A0A6P1T443)
  [GlcNAc-(1->4)-Mur2Ac(oyl-L-Ala-gamma-D-Glu-L-Lys-D-Ala-D-Ala)](n)-di-trans,octa-cis-undecaprenyl diphosphate + beta-D-GlcNAc-(1->4)-Mur2Ac(oyl-L-Ala-gamma-D-Glu-L-Lys-D-Ala-D-Ala)-di-trans,octa-cis-undecaprenyl diphosphate = [GlcNAc-(1->4)-Mur2Ac(oyl-L-Ala-gamma-D-Glu-L-Lys-D-Ala-D-Ala)](n+1)-di-trans,octa-cis-undecaprenyl diphosphate + di-trans,octa-cis-undecaprenyl diphosphate + H(+) [RHEA:23708]
Member: UDP-N-acetylmuramoyl-tripeptide--D-alanyl-D-alanine ligase (EC 6.3.2.10). Genes: murF (GO499_02005, A0A6P1STN3)
  D-alanyl-D-alanine + UDP-N-acetyl-alpha-D-muramoyl-L-alanyl-gamma-D-glutamyl-meso-2,6-diaminopimelate + ATP = UDP-N-acetyl-alpha-D-muramoyl-L-alanyl-gamma-D-glutamyl-meso-2,6-diaminopimeloyl-D-alanyl-D-alanine + ADP + phosphate + H(+) [RHEA:28374]
Member: phospho-N-acetylmuramoyl-pentapeptide-transferase (EC 2.7.8.13). Genes: mraY (GO499_02010, A0A6P1SWZ2)
  UDP-N-acetyl-alpha-D-muramoyl-L-alanyl-gamma-D-glutamyl-meso-2,6-diaminopimeloyl-D-alanyl-D-alanine + di-trans,octa-cis-undecaprenyl phosphate = di-trans,octa-cis-undecaprenyl diphospho-N-acetyl-alpha-D-muramoyl-L-alanyl-D-glutamyl-meso-2,6-diaminopimeloyl-D-alanyl-D-alanine + UMP [RHEA:28386]
Member: undecaprenyldiphospho-muramoylpentapeptide beta-N-acetylglucosaminyltransferase (EC 2.4.1.227). Genes: murG (GO499_02035, A0A6P1SWM0)
  di-trans,octa-cis-undecaprenyl diphospho-N-acetyl-alpha-D-muramoyl-L-alanyl-D-glutamyl-meso-2,6-diaminopimeloyl-D-alanyl-D-alanine + UDP-N-acetyl-alpha-D-glucosamine = di-trans,octa-cis-undecaprenyl diphospho-[N-acetyl-alpha-D-glucosaminyl-(1->4)]-N-acetyl-alpha-D-muramoyl-L-alanyl-D-glutamyl-meso-2,6-diaminopimeloyl-D-alanyl-D-alanine + UDP + H(+) [RHEA:31227]
Other members. Genes: GO499_02095 (A0A6P1SWN1), GO499_06585 (A0A6P1SZ46), GO499_08330 (A0A6P1SZN1), GO499_14925 (A0A6P1T0W3), GO499_15420 (A0A6P1T3Y8), GO499_16010 (A0A6P1T5K0), GO499_01285 (A0A6P1T617), murJ (GO499_12470, A0A6P1T6V3)
